Cagra.1365s0040 targets
Capsella grandiflora, PlantRegMap

Method: promoter motif matches that lie in conserved elements or pass the FunTFBS conservation filter

Targets with a functional binding site (FunTFBS) (74):
Cagra.0007s0037, Cagra.0007s0097, Cagra.0133s0112, Cagra.0205s0007, Cagra.0239s0033, Cagra.0402s0056, Cagra.0430s0058, Cagra.0430s0059, Cagra.0434s0016, Cagra.0434s0029, Cagra.0537s0002, Cagra.0566s0004, Cagra.0567s0023, Cagra.0568s0220, Cagra.0578s0045, Cagra.0608s0005, Cagra.0613s0006, Cagra.0686s0086, Cagra.0736s0023, Cagra.0736s0024, Cagra.0824s0038, Cagra.0824s0079, Cagra.0891s0007, Cagra.0891s0011, Cagra.0897s0022,
Cagra.0925s0053, Cagra.10427s0039, Cagra.1060s0005, Cagra.1085s0048, Cagra.12076s0009, Cagra.1226s0047, Cagra.1361s0016, Cagra.1561s0016, Cagra.1569s0007, Cagra.1671s0216, Cagra.1671s0217, Cagra.1671s0327, Cagra.1671s0409, Cagra.1681s0060, Cagra.1696s0019, Cagra.1850s0003, Cagra.1945s0014, Cagra.1961s0001, Cagra.1961s0058, Cagra.1968s0112, Cagra.1968s0131, Cagra.1968s0151, Cagra.2197s0002, Cagra.2231s0025, Cagra.2236s0042,
Cagra.2236s0043, Cagra.2248s0001, Cagra.2374s0030, Cagra.2374s0063, Cagra.2438s0025, Cagra.2515s0062, Cagra.2515s0063, Cagra.2527s0004, Cagra.2662s0008, Cagra.2848s0001, Cagra.2991s0016, Cagra.3166s0073, Cagra.3706s0022, Cagra.3706s0023, Cagra.4243s0002, Cagra.4395s0214, Cagra.4894s0034, Cagra.5650s0014, Cagra.6160s0009, Cagra.6845s0070, Cagra.6845s0071, Cagra.6845s0072, Cagra.7079s0003, Cagra.9757s0011

Targets with a motif in a conserved element (82):
Cagra.0003s0032, Cagra.0007s0022, Cagra.0007s0063, Cagra.0027s0015, Cagra.0050s0017, Cagra.0050s0096, Cagra.0248s0002, Cagra.0327s0005, Cagra.0380s0071, Cagra.0534s0047, Cagra.0562s0054, Cagra.0566s0002, Cagra.0605s0029, Cagra.0635s0010, Cagra.0645s0029, Cagra.0664s0036, Cagra.0686s0016, Cagra.0716s0074, Cagra.0736s0012, Cagra.0799s0086, Cagra.0824s0026, Cagra.0824s0125, Cagra.0993s0028, Cagra.1033s0005, Cagra.1036s0042,
Cagra.10840s0014, Cagra.1085s0004, Cagra.1085s0047, Cagra.1158s0006, Cagra.1305s0030, Cagra.1336s0022, Cagra.1393s0006, Cagra.14002s0002, Cagra.14813s0005, Cagra.1508s0132, Cagra.1561s0006, Cagra.1561s0007, Cagra.1595s0020, Cagra.1671s0233, Cagra.1696s0034, Cagra.1725s0036, Cagra.1744s0009, Cagra.1968s0068, Cagra.2093s0006, Cagra.2104s0009, Cagra.2213s0001, Cagra.2236s0017, Cagra.2238s0025, Cagra.2238s0026, Cagra.2238s0042,
Cagra.2238s0050, Cagra.2240s0005, Cagra.2315s0012, Cagra.2315s0014, Cagra.2350s0029, Cagra.2374s0036, Cagra.2374s0070, Cagra.2481s0004, Cagra.2516s0008, Cagra.2527s0003, Cagra.2564s0013, Cagra.2858s0001, Cagra.2882s0006, Cagra.2897s0022, Cagra.3166s0007, Cagra.3527s0012, Cagra.4396s0009, Cagra.4538s0006, Cagra.5120s0013, Cagra.5341s0005, Cagra.5647s0004, Cagra.5647s0050, Cagra.5647s0052, Cagra.5742s0015, Cagra.6594s0016,
Cagra.6617s0002, Cagra.6845s0013, Cagra.6845s0014, Cagra.6845s0067, Cagra.7526s0027, Cagra.8287s0006, Cagra.8874s0005
